# RNA biosynthesis > RNA polymerase II-dependent transcription > transcription co-activation > TFIId complex > component TAF4

Organism: Solanum lycopersicum
Source: MapMan bin assignment (PLAZA 5.0)

Genes assigned to this bin (1):
- LOC101262209 (transcription initiation factor TFIID subunit 4b)

Identifier: 15.3.4.2.4
Parent bin: RNA biosynthesis > RNA polymerase II-dependent transcription > transcription co-activation > TFIId complex
